MapMan bin: Protein homeostasis > autophagy > phagophore expansion > ATG12-ATG5-ATG16 conjugation system > regulatory factor (ATG5)
Species: Utricularia gibba
Database: MapMan bin assignment (PLAZA 5.0)
Identifier: 19.3.3.3.2
Parent bin: Protein homeostasis > autophagy > phagophore expansion > ATG12-ATG5-ATG16 conjugation system

Genes assigned to this bin (1):
- unitig_0.g2639
